One subsystem of AGORA2 Citrobacter sp KTE151, a genome-scale metabolic model of Citrobacter sp KTE151, version 2.01: 27 reactions and 18 genes.

- ATP + Cobinamide + H+ <=> Adenosyl cobinamide + triphosphate(5-) in the cytosol. Cobinamide adenyltransferase (EC 2.5.1.17), encoded by WC7_RS18340 or WC7_RS13115.
- Adenosyl cobinamide + ATP => Adenosyl cobinamide phosphate + ADP + H+ in the cytosol. Adenosyl cobinamide kinase (EC 2.7.1.156), encoded by WC7_RS11635.
- Adenosyl cobinamide phosphate + GTP + H+ => Adenosine-GDP-cobinamide + Diphosphate in the cytosol. Adenosyl cobinamide phosphate guanyltransferase (EC 2.7.1.156), encoded by WC7_RS11635.
- Adenosine-GDP-cobinamide + N1-(alpha-D-ribosyl)-5,6-dimethylbenzimidazole => Adenosylcobalamin + GMP + H+ in the cytosol. Adenosylcobalamin 5-phosphate synthase (EC 3.1.3.73), encoded by WC7_RS11640.
- Adenosyl cobinamide + GTP => Adenosyl cobinamide phosphate + GDP + H+ in the cytosol. Adenosyl cobinamide kinase (GTP) (EC 2.7.1.156), encoded by WC7_RS11635.
- 2 Cob(I)alamin + H+ + NAD+ <=> 2 Cob(II)alamin + NADH in the cytosol. NADH cobIIalamin oxidoreductase (EC 1.16.1.4), encoded by WC7_RS11460.
- cobalt-precorrin 8 <=> Cobyrinate in the cytosol. precorrin-8X methylmutase (EC 5.4.1.2), encoded by WC7_RS11560.
- 2 S-Adenosyl-L-methionine + Coproporphyrinogen III => 2 CO2 + 2 5-Deoxyadenosine + 2 L-methionine + Protoporphyrinogen IX in the cytosol. Oxygen Independent coproporphyrinogen-III oxidase (EC 1.3.99.22), encoded by WC7_RS01590.
- 3 Fumarate + Protoporphyrinogen IX => Protoporphyrin + 3 Succinate in the cytosol. protoporphyrinogen oxidase (anaerobic) (EC 1.3.3.4), encoded by WC7_RS01650.
- ATP + Cob(I)yrinate a,c diamide + H+ => Adenosyl cobyrinate diamide + triphosphate(5-) in the cytosol. cob(I)yrinic acid a,c-diamide adenosyltransferase (EC 2.5.1.17), encoded by WC7_RS18340 or WC7_RS13115.
- Adenosyl cobyrinate diamide + 4 ATP + 4 L-glutamine + 4 H2O => adenosyl-cobyric acid + 4 ADP + 4 L-glutamate + 4 H+ + 4 phosphate in the cytosol. adenosylcobyric acid synthase (glutamine-hydrolysing) (EC 6.3.5.10), encoded by WC7_RS11630.
- adenosyl-cobyric acid + 1-Aminopropan-2-ol + ATP => Adenosyl cobinamide + ADP + H+ + phosphate in the cytosol. adenosylcobinamide-phosphate synthase (EC 6.3.1.10), encoded by WC7_RS11555.
- adenosyl-cobyric acid + D-1-Aminopropan-2-ol O-phosphate + ATP => Adenosyl cobinamide phosphate + ADP + H+ + phosphate in the cytosol. adenosylcobinamide-phosphate synthase (EC 6.3.1.10), encoded by WC7_RS11555.
- S-Adenosyl-L-methionine + Precorrin 3B => S-Adenosyl-L-homocysteine + 3 H+ + Precorrin 4 in the cytosol. precorrin-3B C17-methyltransferase (EC 2.1.1.131), encoded by WC7_RS11590.
- S-Adenosyl-L-methionine + Precorrin 1 <=> S-Adenosyl-L-homocysteine + dihydrosirohydrochlorin in the cytosol. S adenosyl L methionine precorrin 1 C methyltransferase, encoded by WC7_RS18350 or WC7_RS03935.
- S-Adenosyl-L-methionine + Uroporphyrinogen III <=> S-Adenosyl-L-homocysteine + H+ + Precorrin 1 in the cytosol. S adenosyl L methionine uroporphyrinogen III C methyltransferase, encoded by WC7_RS03935 or WC7_RS18350.
- S-Adenosyl-L-methionine + dihydrosirohydrochlorin => S-Adenosyl-L-homocysteine + H+ + Precorrin 3 A in the cytosol. precorrin-2 C20-methyltransferase (EC 2.1.1.130), encoded by WC7_RS11605.
- dihydrosirohydrochlorin + NAD+ => H+ + NADH + sirohydrochlorin in the cytosol. sirohydrochlorin dehydrogenase (NAD) (EC 1.3.1.76, 2.1.1.107), no gene assigned.
- Co2+ + sirohydrochlorin => cobalt-precorrin 2 + H+ in the cytosol. sirohydrochlorin cobaltochelatase, irreversible (EC 4.99.1.3), encoded by WC7_RS11600.
- S-Adenosyl-L-methionine + cobalt-precorrin 2 => S-Adenosyl-L-homocysteine + cobalt-precorrin 3 + H+ in the cytosol. precorrin-2 C20-methyltransferase (EC 2.1.1.130), encoded by WC7_RS11605.
- S-Adenosyl-L-methionine + cobalt-precorrin 3 => S-Adenosyl-L-homocysteine + cobalt-precorrin 4 in the cytosol. precorrin-3B C17-methyltransferase (EC 2.1.1.131), encoded by WC7_RS11590.
- S-Adenosyl-L-methionine + cobalt-precorrin 4 => S-Adenosyl-L-homocysteine + cobalt-precorrin 5 + H+ in the cytosol. precorrin-4 C11-methyltransferase (EC 2.1.1.133), encoded by WC7_RS11580.
- Fe2+ + sirohydrochlorin => 3 H+ + Siroheme in the cytosol. sirohydrochlorin ferrochelatase (EC 2.1.1.107, 1.3.1.76, 4.99.1.4), encoded by WC7_RS11600 or WC7_RS03935.
- S-Adenosyl-L-methionine + Precorrin 4 => S-Adenosyl-L-homocysteine + H+ + Precorrin 5 in the cytosol. precorrin-4 C11-methyltransferase (EC 2.1.1.133), encoded by WC7_RS11580.
- H+ + Precorrin 8 => Hydrogenobyrinate in the cytosol. precorrin-8X methylmutase (EC 5.4.1.2), encoded by WC7_RS11560.
- N1-(5-Phospho-alpha-D-ribosyl)-5,6-dimethylbenzimidazole + H2O => phosphate + N1-(alpha-D-ribosyl)-5,6-dimethylbenzimidazole in the cytosol. alpha-ribazole 5-phosphate phosphatase (EC 3.1.3.-), encoded by WC7_RS18780.
- H+ + L-Threonine O-3-phosphate => D-1-Aminopropan-2-ol O-phosphate + CO2 in the cytosol. threonine-phosphate decarboxylase (EC 4.1.1.81), encoded by WC7_RS18775.

Subsystem: Vitamin B12 metabolism